Phosphatidylethanolamine biosynthesis in Bacillus licheniformis DSM 13 = ATCC 14580

Class: Phospholipid metabolism. Proteins placed by automatic annotation (unreviewed entries).

Other members. Genes: psd (BL02542, Q65FJ3)
